Organism: Bucco capensis. Proteins placed by automatic annotation (unreviewed entries).

Member: aldose 1-epimerase (EC 5.1.3.3). Genes: Galm (BUCCAP_R05076, A0A7K9I9W9)
  alpha-D-glucose = beta-D-glucose [RHEA:10264]
  alpha-D-galactose = beta-D-galactose [RHEA:28675]
Member: UDP-glucose--hexose-1-phosphate uridylyltransferase (EC 2.7.7.12). Genes: Galt (BUCCAP_R13255, A0A7K9HWZ7)
  alpha-D-galactose 1-phosphate + UDP-alpha-D-glucose = alpha-D-glucose 1-phosphate + UDP-alpha-D-galactose [RHEA:13989]
Member: UDP-glucose 4-epimerase (EC 5.1.3.2); UDP-N-acetylglucosamine 4-epimerase (EC 5.1.3.7). Genes: Gale (BUCCAP_R13919, A0A7K9HYV3)
  UDP-alpha-D-glucose = UDP-alpha-D-galactose [RHEA:22168]
  UDP-N-acetyl-alpha-D-glucosamine = UDP-N-acetyl-alpha-D-galactosamine [RHEA:20517]

Pathway: galactose metabolism (carbohydrate metabolism) in Bucco capensis.
